One subsystem of AGORA2 Mitsuokella jalaludinii ERR1022286, a genome-scale metabolic model of Mitsuokella jalaludinii ERR1022286, version 2.01: 8 reactions and 7 genes.
Reactions are grouped by the subsystem they have in other AGORA2 strains.

reaction | equation | compartment | EC | gene rule | PMID
acyl-carrier protein synthase | apoprotein + CoA → acyl carrier protein + H+ + adenosine 3,5-bismonophosphate(4-) | cytoplasm | 2.7.8.7 | ERR1022286.contigs.RAST.CDS.847 | -
2 dehydropantoate 2 reductase | 2-Dehydropantoate + H+ + NADPH ⇌ NADP+ + (R)-Pantoate | cytoplasm | 1.1.1.169 | ERR1022286.contigs.RAST.CDS.1460 or ERR1022286.contigs.RAST.CDS.1769 | -
Pantothenate Kinase | ATP + (R)-Pantothenate → D-4-Phosphopantothenate + ADP + H+ | cytoplasm | 2.7.1.33 | ERR1022286.contigs.RAST.CDS.2081 | -
Phosphopantothenate-Cysteine Ligase | D-4-Phosphopantothenate + ATP + L-cysteine → N-((R)-4-Phosphopantothenoyl)-L-cysteine + AMP + H+ + Diphosphate | cytoplasm | 6.3.2.-, 6.3.2.5 | ERR1022286.contigs.RAST.CDS.1238 | -
Phosphopantothenoylcysteine Decarboxylase | N-((R)-4-Phosphopantothenoyl)-L-cysteine + H+ → CO2 + Pantetheine 4-phosphate | cytoplasm | 4.1.1.36 | ERR1022286.contigs.RAST.CDS.1238 and ERR1022286.contigs.RAST.CDS.1238 | -
Phosphopantetheine Adenylyltransferase (Ec 2.7.7.3) | ATP + H+ + Pantetheine 4-phosphate → Dephospho-CoA + Diphosphate | cytoplasm | - | ERR1022286.contigs.RAST.CDS.1189 | -
Dephospho Coenzyme A Kinase | ATP + Dephospho-CoA → ADP + CoA + H+ | cytoplasm | 2.7.1.24 | ERR1022286.contigs.RAST.CDS.872 | -
(R)-4-Phosphopantothenate:L-Cysteine Ligase Ec:6.3.2.5 | D-4-Phosphopantothenate + CTP + L-cysteine → N-((R)-4-Phosphopantothenoyl)-L-cysteine + CMP + H+ + Diphosphate | cytoplasm | 6.3.2.5 | ERR1022286.contigs.RAST.CDS.1238 | -

Genes: ERR1022286.contigs.RAST.CDS.847, ERR1022286.contigs.RAST.CDS.872, ERR1022286.contigs.RAST.CDS.1460, ERR1022286.contigs.RAST.CDS.1769, ERR1022286.contigs.RAST.CDS.2081, ERR1022286.contigs.RAST.CDS.1238, ERR1022286.contigs.RAST.CDS.1189

Subsystem: CoA synthesis